Lipids in Lacinutrix venerupis DOK2 8
Subsystem of EMBL GEMs Lacinutrix venerupis DOK2 8, a genome-scale metabolic model of Lacinutrix venerupis DOK2 8. It holds 7 reactions and 7 genes.
The model file names no subsystems; reactions are grouped by the subsystem or pathway that their identifiers have in BiGG, VMH, KEGG or MetaCyc, so a group may be only a fragment of its pathway.

reaction | equation | compartment | EC | gene rule | PMID
ACACT5r_1: Acetyl CoA C acyltransferase  decanoyl CoA | Acetyl-CoA + Decanoyl CoA ⇌ 3-Oxododecanoyl-CoA + CoA | cytosol | 2.3.1.16 | WP_076732422.1 | -
ACACT6r_1: Acetyl CoA C acyltransferase  dodecanoyl CoA | Acetyl-CoA + Dodecanoyl CoA n C120CoA ⇌ 3-Oxotetradecanoyl-CoA + CoA | cytosol | - | WP_076732422.1 | -
ACOAD20: Acyl CoA dehydrogenase  2 methylbutnoyl CoA | O2 + 2 2-Methylbutanoyl-CoA → 2 H2O + 2 Trans-2-Methylbut-2-enoyl-CoA | cytosol | 1.3.99.2 | WP_076732421.1 or WP_076733808.1 | -
ACOAD4_1: Acyl CoA dehydrogenase  decanoyl CoA | NAD+ + Decanoyl CoA ⇌ Trans-Dec-2-enoyl-CoA + H+ + NADH | cytosol | 1.1.1, 1.3.99.3 | WP_076732202.1 | -
ACOAD5_1: Acyl CoA dehydrogenase  dodecanoyl CoA | NAD+ + Dodecanoyl CoA n C120CoA ⇌ H+ + NADH + Trans Dodec 2 enoyl CoA | cytosol | - | WP_076732202.1 | -
HACOADr: 3 hydroxyacyl CoA dehydrogenase | NAD+ + 3-Hydroxy-2-methylpropanoate → H+ + NADH + S Methylmalonate semialdehyde | cytosol | - | WP_076732423.1 | -
KAS2: B-ketoacyl synthetase (n-C14:0) | Acetyl-CoA + 17 H+ + 6 Malonyl-CoA + 12 NADPH → 6 CO2 + 7 CoA + 5 H2O + 12 NADP+ + Tetradecanoate (n-C14:0) | cytosol | 2.3.1.41 | WP_076731488.1 and WP_076732022.1 | -

Genes: WP_076732422.1, WP_076732421.1, WP_076733808.1, WP_076732202.1, WP_076732423.1, WP_076731488.1, WP_076732022.1